A KEGG organism pathway
Organism: Enterococcus silesiacus (Prokaryotes > Bacteria > Bacilli > Enterococcus)
Projected from a reference pathway through KEGG orthologs, so not all of it need apply to this organism.

Reactions:
L-Glutamate => gamma-L-Glutamyl-L-cysteine. ATP + L-Glutamate + L-Cysteine <=> ADP + Orthophosphate + gamma-L-Glutamyl-L-cysteine (R00894, EC 6.3.2.2). Catalysed by glutamate---cysteine ligase: ATZ33_12625.
NADPH + Glutathione disulfide => NADP+ + Glutathione. 2 Glutathione + NADP+ <=> Glutathione disulfide + NADPH + H+ (R00115, EC 1.8.1.7). Catalysed by glutathione reductase (NADPH): ATZ33_10735, ATZ33_14065.
Glutathione => Glutathione disulfide. Hydrogen peroxide + 2 Glutathione <=> Glutathione disulfide + 2 H2O (R00274, EC 1.11.1.9). Catalysed by glutathione peroxidase: ATZ33_10675.
NADP+ => NADPH. Isocitrate + NADP+ <=> 2-Oxoglutarate + CO2 + NADPH + H+ (R00267, EC 1.1.1.42). Catalysed by isocitrate dehydrogenase: ATZ33_02020.
NADP+ => NADPH. 6-Phospho-D-gluconate + NADP+ <=> D-Ribulose 5-phosphate + CO2 + NADPH + H+ (R01528, EC 1.1.1.44). Catalysed by 6-phosphogluconate dehydrogenase: ATZ33_03035, ATZ33_13100.
NADP+ => NADPH. beta-D-Glucose 6-phosphate + NADP+ <=> D-Glucono-1,5-lactone 6-phosphate + NADPH + H+ (R02736, EC 1.1.1.363, 1.1.1.49). Catalysed by glucose-6-phosphate 1-dehydrogenase: ATZ33_17695.
Putrescine => Spermidine. S-Adenosylmethioninamine + Putrescine <=> 5'-Methylthioadenosine + Spermidine (R01920, EC 2.5.1.16). Catalysed by spermidine synthase: ATZ33_15605.
Cadaverine => Aminopropylcadaverine. S-Adenosylmethioninamine + Cadaverine <=> 5'-Methylthioadenosine + Aminopropylcadaverine (R08359, EC 2.5.1.16). Catalysed by spermidine synthase: ATZ33_15605.

Compounds on the reference map, across all species:
NADPH; NADP+; Acetyl-CoA; L-Glutamate; Glycine; Glutathione; Ascorbate; L-Ornithine; L-Cysteine; Glutathione disulfide; Putrescine; L-Amino acid; Spermidine; gamma-L-Glutamyl-L-cysteine; Spermine; RX; Cys-Gly; Cadaverine; 5-Oxoproline; Trypanothione; R-S-Glutathione; Trypanothione disulfide; Bis-gamma-glutamylcystine; (5-L-Glutamyl)-L-amino acid; Dehydroascorbate; S-Substituted L-cysteine; S-Substituted N-acetyl-L-cysteine; R-S-Cysteinylglycine; Glutathionylspermidine; Glutathionylspermine; Bis(glutathionyl)spermine; Bis(glutathionyl)spermine disulfide; Aminopropylcadaverine; Glutathionylaminopropylcadaverine; Homotrypanothione; Homotrypanothione disulfide; Tryparedoxin; Tryparedoxin disulfide

This pathway is Glutathione metabolism - Enterococcus silesiacus.
KEGG pathway ess00480
Class: Metabolism > Metabolism of other amino acids

Related pathways:
Arginine biosynthesis; Alanine, aspartate and glutamate metabolism; Cysteine and methionine metabolism; Taurine and hypotaurine metabolism; Cyanoamino acid metabolism
